Organism: Jeotgalibacillus soli. Proteins placed by automatic annotation (unreviewed entries).

Sub-pathway: (S)-tetrahydrodipicolinate from L-aspartate
Step 1 of 4: aspartate kinase (EC 2.7.2.4). Genes: KP78_35930 (A0A0C2RSA6), KP78_24830 (A0A0C2RT72), KP78_09190 (A0A0C2VYG8)
  L-aspartate + ATP = 4-phospho-L-aspartate + ADP [RHEA:23776]
Step 2 of 4: aspartate-semialdehyde dehydrogenase (EC 1.2.1.11). Genes: asd (KP78_24820, A0A0C2VLQ3)
  L-aspartate 4-semialdehyde + phosphate + NADP(+) = 4-phospho-L-aspartate + NADPH + H(+) [RHEA:24284]
Step 3 of 4: 4-hydroxy-tetrahydrodipicolinate synthase (EC 4.3.3.7). Genes: dapA (KP78_24840, A0A0C2R3V1)
  L-aspartate 4-semialdehyde + pyruvate = (2S,4S)-4-hydroxy-2,3,4,5-tetrahydrodipicolinate + H2O + H(+) [RHEA:34171]
Step 4 of 4: 4-hydroxy-tetrahydrodipicolinate reductase (EC 1.17.1.8). Genes: dapB (KP78_31470, A0A0C2VJK8)
  (S)-2,3,4,5-tetrahydrodipicolinate + NAD(+) + H2O = (2S,4S)-4-hydroxy-2,3,4,5-tetrahydrodipicolinate + NADH + H(+) [RHEA:35323]
  (S)-2,3,4,5-tetrahydrodipicolinate + NADP(+) + H2O = (2S,4S)-4-hydroxy-2,3,4,5-tetrahydrodipicolinate + NADPH + H(+) [RHEA:35331]

Sub-pathway: LL-2,6-diaminopimelate from (S)-tetrahydrodipicolinate (acetylase route)
Step 1 of 3: tetrahydrodipicolinate N-acetyltransferase (EC 2.3.1.89). Genes: dapH (KP78_22550, A0A0C2VJQ3)
  (S)-2,3,4,5-tetrahydrodipicolinate + acetyl-CoA + H2O = L-2-acetamido-6-oxoheptanedioate + CoA [RHEA:13085]
Step 3 of 3: N-acetyldiaminopimelate deacetylase (EC 3.5.1.47). Genes: KP78_22560 (A0A0C2V6X1)
  N-acetyl-(2S,6S)-2,6-diaminopimelate + H2O = (2S,6S)-2,6-diaminopimelate + acetate [RHEA:20405]

Sub-pathway: LL-2,6-diaminopimelate from (S)-tetrahydrodipicolinate (succinylase route)
Step 3 of 3: succinyl-diaminopimelate desuccinylase (EC 3.5.1.18). Genes: KP78_15720 (A0A0C2S3E4)
  N-succinyl-(2S,6S)-2,6-diaminopimelate + H2O = (2S,6S)-2,6-diaminopimelate + succinate [RHEA:22608]

Sub-pathway: DL-2,6-diaminopimelate from LL-2,6-diaminopimelate
Step 1 of 1: diaminopimelate epimerase (EC 5.1.1.7). Genes: dapF (KP78_30450, A0A0C2VM54)
  (2S,6S)-2,6-diaminopimelate = meso-2,6-diaminopimelate [RHEA:15393]

Sub-pathway: L-lysine from DL-2,6-diaminopimelate
Step 1 of 1: diaminopimelate decarboxylase (EC 4.1.1.20). Genes: lysA (KP78_32150, A0A0C2VIC3)
  meso-2,6-diaminopimelate + H(+) = L-lysine + CO2 [RHEA:15101]

Pathway: L-lysine biosynthesis via DAP pathway (amino-acid biosynthesis) in Jeotgalibacillus soli.
